Glutathione biosynthesis in Halomonas caseinilytica

Class: Sulfur metabolism. Proteins placed by automatic annotation (unreviewed entries).

Sub-pathway: glutathione from L-cysteine and L-glutamate
Step 1 of 2: glutamate--cysteine ligase (EC 6.3.2.2). Genes: gshA (SAMN05192556_102396, A0A1M6RRP3)
  L-cysteine + L-glutamate + ATP = gamma-L-glutamyl-L-cysteine + ADP + phosphate + H(+) [RHEA:13285]
Step 2 of 2: glutathione synthase (EC 6.3.2.3). Genes: gshB (SAMN05192556_10687, A0A1M6W9T1)
  gamma-L-glutamyl-L-cysteine + glycine + ATP = glutathione + ADP + phosphate + H(+) [RHEA:13557]
